Organism: Ginsengibacter hankyongi. Proteins placed by automatic annotation (unreviewed entries).

Member: tRNA-guanosine(34) preQ1 transglycosylase (EC 2.4.2.29). Genes: tgt (FW778_10135, A0A5J5IHN7)
  7-aminomethyl-7-carbaguanine + guanosine(34) in tRNA = 7-aminomethyl-7-carbaguanosine(34) in tRNA + guanine [RHEA:24104]
Member: S-adenosylmethionine:tRNA ribosyltransferase-isomerase (EC 2.4.99.17). Genes: queA (FW778_05825, A0A5J5IKK0)
  7-aminomethyl-7-carbaguanosine(34) in tRNA + S-adenosyl-L-methionine = epoxyqueuosine(34) in tRNA + adenine + L-methionine + 2 H(+) [RHEA:32155]
Member: epoxyqueuosine reductase (EC 1.17.99.6). Genes: queG (FW778_10060, A0A5J5IJJ7)
  epoxyqueuosine(34) in tRNA + AH2 = queuosine(34) in tRNA + A + H2O [RHEA:32159]

Pathway: tRNA-queuosine biosynthesis (trna modification) in Ginsengibacter hankyongi.
